# Galactose metabolism - Campylobacter hepaticus
KEGG pathway chw00052
Organism: Campylobacter hepaticus (Prokaryotes > Bacteria > Campylobacterota > Campylobacter)
Projected from a reference pathway through KEGG orthologs, so not all of it need apply to this organism.
Only part of this genome's gene assignments is listed here.
Class: Metabolism > Carbohydrate metabolism

Reactions
  UDP-alpha-D-galactose <=> UDP-glucose. UDP-glucose <=> UDP-alpha-D-galactose (R00291, EC 5.1.3.2). Catalysed by UDP-glucose 4-epimerase: galE (A2J15_001325).
  alpha-D-Glucose <=> alpha-D-Glucose 6-phosphate. ATP + alpha-D-Glucose <=> ADP + alpha-D-Glucose 6-phosphate (R01786, EC 2.7.1.2). Catalysed by glucokinase: A2J15_002975.
  D-Glucose 1-phosphate <=> UDP-glucose. UTP + D-Glucose 1-phosphate <=> Diphosphate + UDP-glucose (R00289, EC 2.7.7.9). Catalysed by UTP--glucose-1-phosphate uridylyltransferase: galU (A2J15_004100).
